A KEGG organism pathway
Organism: Lonchura striata (white-rumped munia) (Eukaryotes > Animals > Birds > Passeriformes)
Derived from the reference map by orthology, which does not show that the pathway is active here.

## Reactions
- 2-Oxo-3-hydroxy-4-phosphobutanoate <=> O-Phospho-4-hydroxy-L-threonine. O-Phospho-4-hydroxy-L-threonine + 2-Oxoglutarate <=> 2-Oxo-3-hydroxy-4-phosphobutanoate + L-Glutamate (R05085, EC 2.6.1.52). Catalysed by phosphoserine aminotransferase: PSAT1 (110470684).
- Pyridoxine phosphate => Pyridoxal phosphate. Pyridoxine phosphate + Oxygen <=> Hydrogen peroxide + Pyridoxal phosphate (R00278, EC 1.4.3.5). Catalysed by pyridoxamine 5'-phosphate oxidase: PNPO (110478690).
- Pyridoxal => Pyridoxal phosphate. ATP + Pyridoxal <=> ADP + Pyridoxal phosphate (R00174, EC 2.7.1.35). Catalysed by pyridoxine kinase: PDXK (110475687).
- Pyridoxal phosphate => Pyridoxal. Pyridoxal phosphate + H2O <=> Pyridoxal + Orthophosphate (R00173, EC 3.1.3.74). Catalysed by pyridoxal phosphatase: PDXP (110483791); pyridoxal phosphate phosphatase PHOSPHO2: PHOSPHO2 (110472775).
- Pyridoxal => 4-Pyridoxate. Pyridoxal + Oxygen + H2O <=> 4-Pyridoxate + Hydrogen peroxide (R01709, EC 1.2.3.1). Catalysed by aldehyde oxidase: AOX1 (110484579).
- Pyridoxine <=> Pyridoxal. Pyridoxine + Oxygen <=> Pyridoxal + Hydrogen peroxide (R01711, EC 1.4.3.5). Catalysed by pyridoxamine 5'-phosphate oxidase: PNPO.
- Pyridoxine => Pyridoxine phosphate. ATP + Pyridoxine <=> ADP + Pyridoxine phosphate (R01909, EC 2.7.1.35). Catalysed by pyridoxine kinase: PDXK.
- Pyridoxine phosphate => Pyridoxine. Pyridoxine + Orthophosphate <=> Pyridoxine phosphate + H2O (R01911, EC 3.1.3.74). Catalysed by pyridoxal phosphatase: PDXP; pyridoxal phosphate phosphatase PHOSPHO2: PHOSPHO2.
- Pyridoxamine phosphate => Pyridoxal phosphate. Pyridoxamine phosphate + H2O + Oxygen <=> Pyridoxal phosphate + Ammonia + Hydrogen peroxide (R00277, EC 1.4.3.5). Catalysed by pyridoxamine 5'-phosphate oxidase: PNPO.
- Pyridoxamine <=> Pyridoxal. Pyridoxamine + H2O + Oxygen <=> Pyridoxal + Ammonia + Hydrogen peroxide (R01710, EC 1.4.3.5). Catalysed by pyridoxamine 5'-phosphate oxidase: PNPO.
- Pyridoxamine => Pyridoxamine phosphate. ATP + Pyridoxamine <=> ADP + Pyridoxamine phosphate (R02493, EC 2.7.1.35). Catalysed by pyridoxine kinase: PDXK.
- Pyridoxamine phosphate => Pyridoxamine. Pyridoxamine + Orthophosphate <=> Pyridoxamine phosphate + H2O (R02494, EC 3.1.3.74). Catalysed by pyridoxal phosphatase: PDXP; pyridoxal phosphate phosphatase PHOSPHO2: PHOSPHO2.

## Compounds on the reference map, across all species
Pyridoxal phosphate; L-Glutamine; D-Ribose 5-phosphate; D-Glyceraldehyde 3-phosphate; Succinate semialdehyde; Pyridoxal; Glycolaldehyde; D-Erythrose 4-phosphate; Pyridoxine; Pyridoxamine; Pyridoxine phosphate; Pyridoxamine phosphate; 4-Pyridoxate; 4-Pyridoxolactone; 2-(Acetamidomethylene)succinate; 3-Hydroxy-2-methylpyridine-5-carboxylate; 4-Phospho-D-erythronate; 2-(Hydroxymethyl)-4-oxobutanoate; 3-Hydroxy-2-methylpyridine-4,5-dicarboxylate; 2-(Hydroxymethyl)-3-(acetamidomethylene)succinate; 3-Hydroxy-4-hydroxymethyl-2-methylpyridine-5-carboxylate; 2-Methyl-3-hydroxy-5-formylpyridine-4-carboxylate; Isopyridoxal; 5-Pyridoxolactone; 2-Oxo-3-hydroxy-4-phosphobutanoate; O-Phospho-4-hydroxy-L-threonine; 4-Hydroxy-L-threonine; 2-Amino-3-oxo-4-phosphonooxybutyrate; 3-Amino-2-oxopropyl phosphate

Name of this pathway: Vitamin B6 metabolism - Lonchura striata (white-rumped munia)
KEGG pathway lsr00750
Class: Metabolism > Metabolism of cofactors and vitamins

## Related pathways
- Glycolysis / Gluconeogenesis; Pentose phosphate pathway; Glyoxylate and dicarboxylate metabolism; Butanoate metabolism; Thiamine metabolism
